TRNA-queuosine biosynthesis in Salmonella enterica subsp. enterica serovar Typhi

Class: tRNA modification. Proteins placed by automatic annotation (unreviewed entries).

Member: epoxyqueuosine reductase (EC 1.17.99.6). Genes: yjeS (t4407, Q8Z191)
  epoxyqueuosine(34) in tRNA + AH2 = queuosine(34) in tRNA + A + H2O [RHEA:32159]
